Amino acid metabolism > biosynthesis > shikimate family > phenylalanine and tyrosine
Setaria italica, MapMan bin assignment (PLAZA 5.0)

Identifier: 4.1.5.2
Parent bin: Amino acid metabolism > biosynthesis > shikimate family
Child terms with annotated genes: Amino acid metabolism > biosynthesis > shikimate family > phenylalanine and tyrosine > chorismate mutase (4); Amino acid metabolism > biosynthesis > shikimate family > phenylalanine and tyrosine > prephenate aminotransferase (PPA-AT) (1); Amino acid metabolism > biosynthesis > shikimate family > phenylalanine and tyrosine > arogenate dehydrogenase (ADH) (3); Amino acid metabolism > biosynthesis > shikimate family > phenylalanine and tyrosine > arogenate dehydratase (ADT) (6)

Amino acid metabolism > biosynthesis > shikimate family > phenylalanine and tyrosine > chorismate mutase (4):
Seita.6G163700, Seita.1G062500, Seita.5G328800, Seita.6G146100

Amino acid metabolism > biosynthesis > shikimate family > phenylalanine and tyrosine > prephenate aminotransferase (PPA-AT) (1):
- Seita.3G231000

Amino acid metabolism > biosynthesis > shikimate family > phenylalanine and tyrosine > arogenate dehydrogenase (ADH) (3):
- Seita.4G275200
- Seita.4G174900
- Seita.4G275100

Amino acid metabolism > biosynthesis > shikimate family > phenylalanine and tyrosine > arogenate dehydratase (ADT) (6):
Seita.2G131800, Seita.2G329300, Seita.2G443900, Seita.7G087700, Seita.9G348400, Seita.9G444000
